Pyridoxal 5'-phosphate salvage in Colwellia psychrerythraea

Class: Cofactor metabolism. Proteins placed by automatic annotation (unreviewed entries).

Sub-pathway: pyridoxal 5'-phosphate from pyridoxine 5'-phosphate
Step 1 of 1: pyridoxal 5'-phosphate synthase (EC 1.4.3.5). Genes: pdxH (ND2E_0522, A0A099KA40)
  pyridoxine 5'-phosphate + O2 = pyridoxal 5'-phosphate + H2O2 [RHEA:15149]
  pyridoxamine 5'-phosphate + O2 + H2O = pyridoxal 5'-phosphate + H2O2 + NH4(+) [RHEA:15817]
